Organism: Sphingobium scionense. Proteins placed by automatic annotation (unreviewed entries).

Member: 7-carboxy-7-deazaguanine synthase (EC 4.3.99.3). Genes: queE (GGQ90_002036, A0A7W6PWG9)
  6-carboxy-5,6,7,8-tetrahydropterin + H(+) = 7-carboxy-7-carbaguanine + NH4(+) [RHEA:27974]
Member: 7-cyano-7-deazaguanine synthase (EC 6.3.4.20). Genes: queC (GGQ90_002037, A0A7W6PV09)
  7-carboxy-7-carbaguanine + NH4(+) + 2 ATP = 7-cyano-7-carbaguanine + 2 AMP + 2 diphosphate + 2 H(+) [RHEA:27982]

Pathway: 7-cyano-7-deazaguanine biosynthesis (purine metabolism) in Sphingobium scionense.
